One subsystem of Gut microbiome atlas model msp_0606, a genome-scale metabolic model of unclassified Ruminococcus (metagenomic species pangenome msp_0606): 4 reactions.
The model file names no subsystems; reactions are grouped by the subsystem or pathway that their identifiers have in BiGG, VMH, KEGG or MetaCyc, so a group may be only a fragment of its pathway.

reaction | equation | compartment | EC | gene rule | PMID
L-Leucine:2-oxoglutarate aminotransferase | 2-Oxoglutarate + L-Leucine <=> L-Glutamate + 4MOP | cytosol | 2.6.1.42, 2.6.1.6, 2.6.1.67 | - | -
L-Valine:2-oxoglutarate aminotransferase | 2-Oxoglutarate + L-Valine <=> L-Glutamate + 3-Methyl-2-oxobutanoate | cytosol | 2.6.1.42, 2.6.1.6 | - | -
L-Isoleucine:2-oxoglutarate aminotransferase | 2-Oxoglutarate + L-Isoleucine <=> L-Glutamate + 3MOP | cytosol | 2.6.1.42 | - | -
Propanoyl-CoA:carbon-dioxide ligase (ADP-forming) | ATP + Propionyl-CoA + H2CO3 => ADP + Phosphate + H+ + D-methylmalonyl-CoA | cytosol | 6.4.1.3 | - | -

Subsystem: Valine, leucine and isoleucine degradation